One subsystem of Path2Models BMID000000140940, a genome-scale metabolic model of Carsonella ruddii (strain PV): 23 reactions and 32 genes.
The model assigns no subsystems; reactions are grouped by the KEGG pathway of their KEGG reaction, so a group may be only a fragment of its pathway. Arrows are two-way because the pipeline did not curate directions.

reaction | equation | compartment | EC | gene rule | PMID
L-Aspartate:tRNA(Asp) ligase (AMP-forming) | ATP + L-aspartate(1-) + tRNA(Asp) <=> diphosphate(3-) + AMP + L-aspartyl-tRNA(Asn) | intracellular | 6.1.1.12, 6.1.1.23 | CRP_075 or MetaCyc_GBZ4_91_MONOMER | -
Asp-tRNA(Asn):L-glutamine amido-ligase (ADP-forming) | H2O + ATP + L-glutamine zwitterion + L-aspartyl-tRNA(Asn) <=> 2 H(+) + ADP + L-glutamate + Asn-tRNA(Asn) + phosphate | intracellular | 6.3.5.6 | CRP_042 or CRP_043 | -
L-Asparagine:tRNA(Asn) ligase (AMP-forming) | H(+) + diphosphate(3-) + AMP + Asn-tRNA(Asn) <=> L-asparagine zwitterion + ATP + tRNA(Asn) | intracellular | 6.1.1.22 | - | -
L-glutamate:tRNA(Glu) ligase (AMP-forming) | ATP + L-glutamate + tRNA(Glu) <=> diphosphate(3-) + AMP + L-glutamyl-tRNA(Glu) | intracellular | 6.1.1.17, 6.1.1.24 | CRP_101 or MetaCyc_GBZ4_119_MONOMER | -
Glu-tRNA(Gln):L-glutamine amido-ligase(ADP-forming) | H2O + ATP + L-glutamine zwitterion + L-glutamyl-tRNA(Glu) <=> 2 H(+) + ADP + L-glutamate + Gln-tRNA(Gln) + phosphate | intracellular | 6.3.5.7 | CRP_042 or CRP_043 | -
L-Glutamine:tRNA(Gln) ligase (AMP-forming) | H(+) + diphosphate(3-) + AMP + Gln-tRNA(Gln) <=> ATP + L-glutamine zwitterion + tRNA(Gln) | intracellular | 6.1.1.18 | CRP_071 or MetaCyc_GBZ4_84_MONOMER | -
L-Isoleucine:tRNA(Ile) ligase (AMP-forming) | H(+) + diphosphate(3-) + AMP + L-isoleucyl-tRNA(Ile) <=> L-isoleucine zwitterion + ATP + tRNA(Ile) | intracellular | 6.1.1.5 | CRP_129 or MetaCyc_GBZ4_157_MONOMER | -
L-Histidine:tRNA(His) ligase (AMP-forming) | H(+) + diphosphate(3-) + AMP + L-histidyl-tRNA(His) <=> L-histidine zwitterion + ATP + tRNA(His) | intracellular | 6.1.1.21 | CRP_173 or MetaCyc_GBZ4_204_MONOMER | -
L-Phenylalanine:tRNA(Ala) ligase (AMP-forming) | H(+) + diphosphate(3-) + AMP + L-phenylalanyl-tRNA(Phe) <=> ATP + tRNA(Phe) + L-phenylalanine | intracellular | 6.1.1.20 | CRP_089 or MetaCyc_GBZ4_107_MONOMER | -
glycine:tRNA(Gly) ligase (AMP-forming) | H(+) + diphosphate(3-) + AMP + glycyl-tRNA(Gly) <=> glycine + ATP + tRNA(Gly) | intracellular | 6.1.1.14 | CRP_179 or MetaCyc_GBZ4_210_MONOMER | -
L-Serine:tRNA(Ser) ligase (AMP-forming) | H(+) + diphosphate(3-) + AMP + L-seryl-tRNA(Ser) <=> ATP + L-serine + tRNA(Ser) | intracellular | 6.1.1.11 | CRP_084 or MetaCyc_GBZ4_101_MONOMER | -
L-serine:tRNASec ligase (AMP-forming) | H(+) + ATP + L-serine + tRNA(Sec) <=> diphosphate(3-) + AMP + L-seryl-tRNA(Sec) | intracellular | 6.1.1.11 | CRP_084 or MetaCyc_GBZ4_101_MONOMER | -
L-Methionine:tRNAMet ligase (AMP-forming) | H(+) + diphosphate(3-) + AMP + Met-tRNA(Met) <=> ATP + L-methionine zwitterion + tRNA(Met) | intracellular | 6.1.1.10 | CRP_102 or MetaCyc_GBZ4_121_MONOMER | -
L-Valine:tRNAVal ligase (AMP-forming) | H(+) + diphosphate(3-) + AMP + L-valyl-tRNA(Val) <=> L-valine zwitterion + ATP + tRNA(Val) | intracellular | 6.1.1.9 | CRP_111 or MetaCyc_GBZ4_135_MONOMER | -
L-Alanine:tRNA(Ala) ligase (AMP-forming) | H(+) + diphosphate(3-) + AMP + Ala-tRNA(Ala) <=> ATP + L-alanine zwitterion + tRNA(Ala) | intracellular | 6.1.1.7 | CRP_109 or MetaCyc_GBZ4_133_MONOMER | -
L-Lysine:tRNALys ligase (AMP-forming) | H(+) + ATP + L-lysinium(1+) + MNXM95609 <=> diphosphate(3-) + AMP + L-lysyl-tRNA(Lys) | intracellular | 6.1.1.6 | CRP_118 or MetaCyc_GBZ4_145_MONOMER | -
L-Leucine:tRNA(Leu) ligase (AMP-forming) | H(+) + diphosphate(3-) + AMP + Leu-tRNA(Leu) <=> L-leucine zwitterion + ATP + tRNA(Leu) | intracellular | 6.1.1.4 | CRP_098 or MetaCyc_GBZ4_116_MONOMER | -
L-Tryptophan -tRNA(Trp) ligase (AMP-forming) | H(+) + diphosphate(3-) + AMP + L-tryptophyl-tRNA(Trp) <=> ATP + tRNA(Trp) + L-tryptophan zwitterion | intracellular | 6.1.1.2 | CRP_114 or MetaCyc_GBZ4_141_MONOMER | -
L-Tyrosine:tRNA(Tyr) ligase (AMP-forming) | H(+) + diphosphate(3-) + AMP + L-tyrosyl-tRNA(Tyr) <=> ATP + L-tyrosine zwitterion + tRNA(Tyr) | intracellular | 6.1.1.1 | CRP_070 or MetaCyc_GBZ4_83_MONOMER | -
L-proline:tRNA(Pro) ligase (AMP-forming) | H(+) + diphosphate(3-) + AMP + L-prolyl-tRNA(Pro) <=> L-proline + ATP + tRNA(Pro) | intracellular | 6.1.1.15 | - | -
L-Threonine:tRNA(Thr) ligase (AMP-forming) | H(+) + diphosphate(3-) + AMP + L-threonyl-tRNA(Thr) <=> L-threonine zwitterion + ATP + tRNA(Thr) | intracellular | 6.1.1.3 | - | -
L-Cysteine:tRNA(Cys) ligase (AMP-forming) | H(+) + ATP + L-cysteine zwitterion + tRNA(Cys) <=> diphosphate(3-) + AMP + L-cysteinyl-tRNA(Cys) | intracellular | 6.1.1.16 | - | -
L-Arginine:tRNA(Arg) ligase (AMP-forming) | 2 H(+) + diphosphate(3-) + AMP + Arg-tRNA(Arg) <=> ATP + L-argininium(1+) + tRNA(Arg) | intracellular | 6.1.1.19 | - | -

Genes: CRP_129, MetaCyc_GBZ4_157_MONOMER, CRP_173, MetaCyc_GBZ4_204_MONOMER, CRP_089, MetaCyc_GBZ4_107_MONOMER, CRP_071, MetaCyc_GBZ4_84_MONOMER, CRP_179, MetaCyc_GBZ4_210_MONOMER, CRP_075, MetaCyc_GBZ4_91_MONOMER, CRP_084, MetaCyc_GBZ4_101_MONOMER, CRP_102, MetaCyc_GBZ4_121_MONOMER, CRP_111, MetaCyc_GBZ4_135_MONOMER, CRP_109, MetaCyc_GBZ4_133_MONOMER, CRP_118, MetaCyc_GBZ4_145_MONOMER, CRP_098, MetaCyc_GBZ4_116_MONOMER, CRP_114, MetaCyc_GBZ4_141_MONOMER, CRP_070, MetaCyc_GBZ4_83_MONOMER, CRP_101, MetaCyc_GBZ4_119_MONOMER, CRP_042, CRP_043

Subsystem: Aminoacyl-tRNA biosynthesis